# Protein biosynthesis > mRNA quality control > NMD Nonsense-Mediated Decay > SMG1C protein kinase complex > kinase component SMG1

Organism: Aegilops tauschii
Source: MapMan bin assignment (PLAZA 5.0)

Genes assigned to this bin (1):
- AET4Gv20140800

Identifier: 17.3.2.2.1
Parent bin: Protein biosynthesis > mRNA quality control > NMD Nonsense-Mediated Decay > SMG1C protein kinase complex
